Receptor: CD47
Organism: Equus caballus

Ligands in cell-cell communication lists:
- COL4A3: listed by ConnectomeDB2025; inferred from the human pair; PMID 10493512
- COMP: listed by ConnectomeDB2025; inferred from the human pair; PMID 20033473
- LOC100067361: listed by ConnectomeDB2025; inferred from the human pair; PMID 15294972
- SIRPA: listed by ConnectomeDB2025; inferred from the human pair; PMID 10572074
- SIRPB2: listed by ConnectomeDB2025; inferred from the human pair; PMID 15383453
- THBS1: listed by ConnectomeDB2025; inferred from the human pair; PMID 10397731, 11980922, 19004835, 8550562, 9169439